A KEGG organism pathway
Organism: Rosa chinensis (China rose) (Eukaryotes > Plants > Eudicots > Rose family)
Genes are placed on KEGG's reference pathway by orthology. The organism may not use every step.

[Reactions]
L-Tyrosine => L-Tyrosyl-tRNA(Tyr). ATP + L-Tyrosine + tRNA(Tyr) <=> AMP + Diphosphate + L-Tyrosyl-tRNA(Tyr) (R02918, EC 6.1.1.1). Catalysed by tyrosyl-tRNA synthetase: 112169839, 112170102, 112180405, 112180780, 112184062, 112199804, 112201773.
L-Alanine => L-Alanyl-tRNA. ATP + L-Alanine + tRNA(Ala) <=> AMP + Diphosphate + L-Alanyl-tRNA (R03038, EC 6.1.1.7). Catalysed by alanyl-tRNA synthetase: 112172475, 112172476, 112197506.
L-Arginine => L-Arginyl-tRNA(Arg). ATP + L-Arginine + tRNA(Arg) <=> AMP + Diphosphate + L-Arginyl-tRNA(Arg) (R03646, EC 6.1.1.19). Catalysed by arginyl-tRNA synthetase: 112168881, 112187435.
L-Asparagine => L-Asparaginyl-tRNA(Asn). ATP + L-Asparagine + tRNA(Asn) <=> AMP + Diphosphate + L-Asparaginyl-tRNA(Asn) (R03648, EC 6.1.1.22). Catalysed by asparaginyl-tRNA synthetase: 112165280, 112173249, 112189458.
L-Asparaginyl-tRNA(Asn) => L-Aspartyl-tRNA(Asn). L-Asparaginyl-tRNA(Asn) + L-Glutamate + Orthophosphate + ADP <=> L-Aspartyl-tRNA(Asn) + L-Glutamine + ATP + H2O (R04212, EC 6.3.5.6). Catalysed by aspartyl-tRNA(Asn)/glutamyl-tRNA(Gln) amidotransferase subunit A: 112190119; aspartyl-tRNA(Asn)/glutamyl-tRNA(Gln) amidotransferase subunit B: 112176852, 112199721; aspartyl-tRNA(Asn)/glutamyl-tRNA(Gln) amidotransferase subunit C: 112173850.
L-Cysteine => L-Cysteinyl-tRNA(Cys). ATP + L-Cysteine + tRNA(Cys) <=> AMP + Diphosphate + L-Cysteinyl-tRNA(Cys) (R03650, EC 6.1.1.16). Catalysed by cysteinyl-tRNA synthetase: 112172083, 112178699, 112197962.
L-Glutamine => Glutaminyl-tRNA. ATP + L-Glutamine + tRNA(Gln) <=> AMP + Diphosphate + Glutaminyl-tRNA (R03652, EC 6.1.1.18). Catalysed by glutaminyl-tRNA synthetase: 112172323, 112195922.
Glutaminyl-tRNA => L-Glutamyl-tRNA(Gln). Glutaminyl-tRNA + L-Glutamate + Orthophosphate + ADP <=> L-Glutamyl-tRNA(Gln) + L-Glutamine + ATP + H2O (R03905, EC 6.3.5.7). Catalysed by aspartyl-tRNA(Asn)/glutamyl-tRNA(Gln) amidotransferase subunit A: 112190119; aspartyl-tRNA(Asn)/glutamyl-tRNA(Gln) amidotransferase subunit B: 112176852, 112199721; aspartyl-tRNA(Asn)/glutamyl-tRNA(Gln) amidotransferase subunit C: 112173850.
Glycine => Glycyl-tRNA(Gly). ATP + Glycine + tRNA(Gly) <=> AMP + Diphosphate + Glycyl-tRNA(Gly) (R03654, EC 6.1.1.14). Catalysed by glycyl-tRNA synthetase: 112197723; glycyl-tRNA synthetase: 112174708.
L-Histidine => L-Histidyl-tRNA(His). ATP + L-Histidine + tRNA(His) <=> AMP + Diphosphate + L-Histidyl-tRNA(His) (R03655, EC 6.1.1.21). Catalysed by histidyl-tRNA synthetase: 112169961, 112193867.
L-Isoleucine => L-Isoleucyl-tRNA(Ile). ATP + L-Isoleucine + tRNA(Ile) <=> AMP + Diphosphate + L-Isoleucyl-tRNA(Ile) (R03656, EC 6.1.1.5). Catalysed by isoleucyl-tRNA synthetase: 112198494, 112200169.
L-Leucine => L-Leucyl-tRNA. ATP + L-Leucine + tRNA(Leu) <=> AMP + Diphosphate + L-Leucyl-tRNA (R03657, EC 6.1.1.4). Catalysed by leucyl-tRNA synthetase: 112166691, 112181453, 112192504, 112192840, 112200507.
L-Lysine => L-Lysyl-tRNA. ATP + L-Lysine + tRNA(Lys) <=> AMP + Diphosphate + L-Lysyl-tRNA (R03658, EC 6.1.1.6). Catalysed by lysyl-tRNA synthetase, class II: 112165823, 112168326, 112196060.
L-Methionine => L-Methionyl-tRNA. ATP + L-Methionine + tRNA(Met) <=> AMP + Diphosphate + L-Methionyl-tRNA (R03659, EC 6.1.1.10). Catalysed by methionyl-tRNA synthetase: 112164305, 112186034, 112192777, 112198431.
L-Methionyl-tRNA + 10-Formyltetrahydrofolate <=> Tetrahydrofolate + N-Formylmethionyl-tRNA (R03940, EC 2.1.2.9). Catalysed by methionyl-tRNA formyltransferase: 112191436, 112195367.
L-Phenylalanine => L-Phenylalanyl-tRNA(Phe). ATP + L-Phenylalanine + tRNA(Phe) <=> AMP + Diphosphate + L-Phenylalanyl-tRNA(Phe) (R03660, EC 6.1.1.20). Catalysed by phenylalanyl-tRNA synthetase alpha chain: 112165915, 112173939, 112177595, 112191437; phenylalanyl-tRNA synthetase beta chain: 112176150.
L-Proline => L-Prolyl-tRNA(Pro). ATP + L-Proline + tRNA(Pro) <=> AMP + Diphosphate + L-Prolyl-tRNA(Pro) (R03661, EC 6.1.1.15). Catalysed by prolyl-tRNA synthetase: 112178522, 112184555, 112189264, 112200290.
L-Serine => L-Seryl-tRNA(Ser). ATP + L-Serine + tRNA(Ser) <=> AMP + Diphosphate + L-Seryl-tRNA(Ser) (R03662, EC 6.1.1.11). Catalysed by seryl-tRNA synthetase: 112175582, 112190192, 112193859.
L-Threonine => L-Threonyl-tRNA(Thr). ATP + L-Threonine + tRNA(Thr) <=> AMP + Diphosphate + L-Threonyl-tRNA(Thr) (R03663, EC 6.1.1.3). Catalysed by threonyl-tRNA synthetase: 112189034, 112198219.
L-Tryptophan => L-Tryptophanyl-tRNA(Trp). ATP + L-Tryptophan + tRNA(Trp) <=> AMP + Diphosphate + L-Tryptophanyl-tRNA(Trp) (R03664, EC 6.1.1.2). Catalysed by tryptophanyl-tRNA synthetase: 112169194, 112180289, 112195111.
L-Valine => L-Valyl-tRNA(Val). ATP + L-Valine + tRNA(Val) <=> AMP + Diphosphate + L-Valyl-tRNA(Val) (R03665, EC 6.1.1.9). Catalysed by valyl-tRNA synthetase: 112172655, 112178228, 112179053, 112193077.
L-Aspartate => L-Aspartyl-tRNA(Asp). tRNA(Asp) + L-Aspartate + ATP <=> L-Aspartyl-tRNA(Asp) + Diphosphate + AMP (R05577, EC 6.1.1.12). Catalysed by aspartyl-tRNA synthetase: 112168829; aspartyl-tRNA synthetase: 112172904, 112174339.
L-Glutamate => L-Glutamyl-tRNA(Glu). tRNA(Glu) + L-Glutamate + ATP <=> L-Glutamyl-tRNA(Glu) + Diphosphate + AMP (R05578, EC 6.1.1.17). Catalysed by glutamyl-tRNA synthetase: 112174439, 112192231.
L-Serine => L-Seryl-tRNA(Sec). ATP + L-Serine + tRNA(Sec) <=> AMP + Diphosphate + L-Seryl-tRNA(Sec) (R08218, EC 6.1.1.11). Catalysed by seryl-tRNA synthetase: 112175582, 112190192, 112193859.

This pathway is Aminoacyl-tRNA biosynthesis - Rosa chinensis (China rose).
KEGG pathway rcn00970
Class: Genetic Information Processing > Translation
